Ribosome 50S subunit in Candidatus Woesearchaeota archaeon

Genome GCA_016432305.1 (Other_Archaea); 17 of 33 orthologous groups present.

- RplA, Ribosomal protein L1 (COG0081): HYS32_01085 (QQG39037.1, 243 aa)
- RplB, Ribosomal protein L2 (COG0090): HYS32_02110 (QQG39225.1, 250 aa)
- RplC, Ribosomal protein L3 (COG0087): HYS32_02095 (QQG39222.1, 325 aa)
- RplD, Ribosomal protein L4 (COG0088): HYS32_02100 (QQG39223.1, 262 aa)
- RplE, Ribosomal protein L5 (COG0094): HYS32_02165 (QQG39236.1, 170 aa)
- RplF, Ribosomal protein L6P/L9E (COG0097): HYS32_02180 (QQG39239.1, 180 aa)
- RplJ, Ribosomal protein L10 (COG0244): HYS32_01080 (QQG39036.1, 431 aa)
- RplK, Ribosomal protein L11 (COG0080): HYS32_01210 (QQG39061.1, 254 aa)
- RplM, Ribosomal protein L13 (COG0102): HYS32_03015 (QQG38553.1, 138 aa)
- RplN, Ribosomal protein L14 (COG0093): HYS32_02150 (QQG39233.1, 133 aa)
- RplO, Ribosomal protein L15 (COG0200): HYS32_02210 (QQG39245.1, 170 aa)
- RplP, Ribosomal protein L16/L10AE (COG0197): HYS32_04480 (QQG38824.1, 169 aa)
- RplR, Ribosomal protein L18 (COG0256): HYS32_02195 (QQG39242.1, 191 aa)
- RplV, Ribosomal protein L22 (COG0091): HYS32_02120 (QQG39227.1, 155 aa)
- RplW, Ribosomal protein L23 (COG0089): HYS32_02105 (QQG39224.1, 86 aa)
- RplX, Ribosomal protein L24 (COG0198): HYS32_02155 (QQG39234.1, 139 aa)
- RpmD, Ribosomal protein L30/L7E (COG1841): HYS32_02205 (QQG39244.1, 156 aa)
Not found in this genome: RplI (COG0359), RplL (COG0222), RplQ (COG0203), RplS (COG0335), RplT (COG0292), RplU (COG0261), RplY (COG1825), RpmA (COG0211), RpmB (COG0227), RpmC (COG0255), RpmE (COG0254), RpmF (COG0333), RpmG (COG0267), RpmH (COG0230), RpmI (COG0291), RpmJ (COG0257)
